Organism: Brachypodium distachyon
Source: MapMan bin assignment (PLAZA 5.0)

Genes assigned to this bin (1):
- LOC100841873 (cell division topological specificity factor homolog, chloroplastic)

MapMan bin: Cell cycle organisation > organelle division > plastid division > FtsZ ring placement > assembly factor (MinE)
Identifier: 13.6.1.2.3
Parent bin: Cell cycle organisation > organelle division > plastid division > FtsZ ring placement
